ADP-L-glycero-beta-D-manno-heptose biosynthesis in Proteus columbae

Class: Nucleotide-sugar biosynthesis. Proteins placed by automatic annotation (unreviewed entries).

Sub-pathway: ADP-L-glycero-beta-D-manno-heptose from D-glycero-beta-D-manno-heptose 7-phosphate
Step 1 of 4: D-glycero-beta-D-manno-heptose-7-phosphate kinase (EC 2.7.1.167); D-glycero-beta-D-manno-heptose 1-phosphate adenylyltransferase (EC 2.7.7.70). Genes: hldE (F1325_15235, A0A6I7DFQ8)
  D-glycero-beta-D-manno-heptose 7-phosphate + ATP = D-glycero-beta-D-manno-heptose 1,7-bisphosphate + ADP + H(+) [RHEA:27473]
  D-glycero-beta-D-manno-heptose 1-phosphate + ATP + H(+) = ADP-D-glycero-beta-D-manno-heptose + diphosphate [RHEA:27465]
Step 4 of 4: ADP-glyceromanno-heptose 6-epimerase (EC 5.1.3.20). Genes: rfaD (F1325_00210, A0A6I7D6Z3)
  ADP-D-glycero-beta-D-manno-heptose = ADP-L-glycero-beta-D-manno-heptose [RHEA:17577]
